L-valine degradation in Sinosuthora webbiana

Class: Amino-acid degradation. Proteins placed by automatic annotation (unreviewed entries).

Member: 3-hydroxyisobutyryl-CoA hydrolase (EC 3.1.2.4). Genes: Hibch (SINWEB_R04480, A0A7K4U032)
  3-hydroxy-2-methylpropanoyl-CoA + H2O = 3-hydroxy-2-methylpropanoate + CoA + H(+) [RHEA:20888]
